Menaquinone biosynthesis in Corynebacterium falsenii

Class: Quinol/quinone metabolism. Proteins placed by automatic annotation (unreviewed entries).

Sub-pathway: menaquinol from 1,4-dihydroxy-2-naphthoate
Step 1 of 2: 1,4-dihydroxy-2-naphthoate polyprenyltransferase (EC 2.5.1.74). Genes: menA (D3M95_10640, A0A418Q4T4)
  an all-trans-polyprenyl diphosphate + 1,4-dihydroxy-2-naphthoate + H(+) = a 2-demethylmenaquinol + CO2 + diphosphate [RHEA:26478]
Step 2 of 2: demethylmenaquinone methyltransferase (EC 2.1.1.163). Genes: menG (D3M95_01715, A0A418QAA4)
  a 2-demethylmenaquinol + S-adenosyl-L-methionine = a menaquinol + S-adenosyl-L-homocysteine + H(+) [RHEA:42640]

Not placed at a step:
Member: 2-succinyl-5-enolpyruvyl-6-hydroxy-3-cyclohexene-1-carboxylic-acid synthase (EC 2.2.1.9). Genes: menD (D3M95_01740, A0A418QAT4)
  isochorismate + 2-oxoglutarate + H(+) = 5-enolpyruvoyl-6-hydroxy-2-succinyl-cyclohex-3-ene-1-carboxylate + CO2 [RHEA:25593]
Member: 1,4-dihydroxy-2-naphthoyl-CoA synthase (EC 4.1.3.36). Genes: menB (D3M95_10670, A0A418Q4T5)
  2-succinylbenzoyl-CoA + H(+) = 1,4-dihydroxy-2-naphthoyl-CoA + H2O [RHEA:26562]
